Tetrahydrofolate interconversion in Chryseobacterium mucoviscidosis

Class: One-carbon metabolism. Proteins placed by automatic annotation (unreviewed entries).

Member: glycine hydroxymethyltransferase (EC 2.1.2.1). Genes: glyA (B0E34_10810, A0A202C206)
  (6R)-5,10-methylene-5,6,7,8-tetrahydrofolate + glycine + H2O = (6S)-5,6,7,8-tetrahydrofolate + L-serine [RHEA:15481]
Member: methylenetetrahydrofolate reductase (NADH) (EC 1.5.1.54); methylenetetrahydrofolate reductase [NAD(P)H] (EC 1.5.1.20). Genes: B0E34_06105 (A0A202C5Y0)
  (6S)-5-methyl-5,6,7,8-tetrahydrofolate + NAD(+) = (6R)-5,10-methylene-5,6,7,8-tetrahydrofolate + NADH + H(+) [RHEA:19821]
Member: methylenetetrahydrofolate dehydrogenase (NADP(+)) (EC 1.5.1.5); methenyltetrahydrofolate cyclohydrolase (EC 3.5.4.9). Genes: folD (B0E34_07165, A0A202C4D8)
  (6R)-5,10-methylene-5,6,7,8-tetrahydrofolate + NADP(+) = (6R)-5,10-methenyltetrahydrofolate + NADPH [RHEA:22812]
  (6R)-5,10-methenyltetrahydrofolate + H2O = (6R)-10-formyltetrahydrofolate + H(+) [RHEA:23700]
